7,8-dihydroneopterin triphosphate biosynthesis in Cellulosimicrobium funkei

Class: Cofactor biosynthesis. Proteins placed by automatic annotation (unreviewed entries).

Sub-pathway: 7,8-dihydroneopterin triphosphate from GTP
Step 1 of 1: GTP cyclohydrolase I (EC 3.5.4.16). Genes: folE (FB00_16390, A0A0H2KJJ4), folE (E1O70_15115, A0A4Y8R0H8)
  GTP + H2O = 7,8-dihydroneopterin 3'-triphosphate + formate + H(+) [RHEA:17473]
